AGORA2 Lactobacillus fermentum F 6: Folate metabolism
Organism: Lactobacillus fermentum F 6
26 reactions and 24 genes.
Reactions are grouped by the subsystem they have in other AGORA2 strains.

- 5-formyltetrahydrofolate(2-) + L-glutamate ⇌ H+ + N-Formyl-L-glutamate + 5,6,7,8-Tetrahydrofolate in the cytoplasm. 5-Formyltetrahydrofolate:L-glutamate N-formiminotransferase, encoded by fmt or LBFF_RS06835.
- 7,8-Dihydrofolate + H+ + NADPH ⇌ NADP+ + 5,6,7,8-Tetrahydrofolate in the cytoplasm. Dihydrofolate Reductase (EC 1.5.1.3), encoded by 767453.3.944_12.peg.
- ATP + L-glutamate + 5,6,7,8-Tetrahydrofolate → ADP + H+ + phosphate + Tetrahydrofolyl-[Glu](2) in the cytoplasm. TetrahydrofolateL-glutamate gamma-ligase (ADP-forming) (EC 6.3.2.17), encoded by 767453.3.1462_11_19.peg or 767453.3.516_11_19.peg.
- ATP + Formate + 5,6,7,8-Tetrahydrofolate → 10-Formyltetrahydrofolate + ADP + phosphate in the cytoplasm. Formate-Tetrahydrofolate Ligase (EC 6.3.2.17), encoded by LBFF_RS00595 or WP_015638495.1.
- 10-Formyltetrahydrofolate + ATP + 4 L-glutamate → 10-formyltetrahydrofolate-[Glu](5) + ADP + 3 H2O + H+ + phosphate in the cytoplasm. Folylpolyglutamate Synthetase (10Fthf) (EC 6.3.2.17), encoded by (LBFF_RS02655 or LBFF_RS07285) and (LBFF_RS07285 or LBFF_RS02655).
- H2O + 5,10-Methenyltetrahydrofolate ⇌ 10-Formyltetrahydrofolate + H+ in the cytoplasm. Methenyltetrahydrofolate Cyclohydrolase (EC 3.5.4.9), encoded by WP_015638495.1 or LBFF_RS00595 or (LBFF_RS06900 and LBFF_RS06900).
- 5-Formiminotetrahydrofolate + L-glutamate ⇌ N-Formimidoyl-L-glutamate + H+ + 5,6,7,8-Tetrahydrofolate in the cytoplasm. Glutamate formiminotransferase (EC 2.1.2.5) @ Glutamate formyltransferase, encoded by LBFF_RS06835 or fmt.
- Glycine + NAD+ + 5,6,7,8-Tetrahydrofolate → CO2 + 5,10-Methylenetetrahydrofolate + NADH + Ammonium in the cytoplasm. Glycine Cleavage System (EC 2.1.2.10), encoded by purN or LBFF_RS00660.
- 5,10-Methylenetetrahydrofolate + NADP+ ⇌ 5,10-Methenyltetrahydrofolate + NADPH in the cytoplasm. Methylenetetrahydrofolate Dehydrogenase (NADP) (EC 1.5.1.5), encoded by LBFF_RS06900 and LBFF_RS06900.
- 5-formyltetrahydrofolate(2-) + H+ ⇌ H2O + 5,10-Methenyltetrahydrofolate in the cytoplasm. aminomethyltransferase, encoded by LBFF_RS00660 or purN.
- N2-Formyl-N1-(5-phospho-D-ribosyl)glycinamide + 2 H+ + 5,6,7,8-Tetrahydrofolate ⇌ N1-(5-Phospho-D-ribosyl)glycinamide + H2O + 5,10-Methenyltetrahydrofolate in the cytoplasm. rxn03005, encoded by LBFF_RS00660 or purN.
- 7,8-dihydroneopterin 3-triphosphate(4-) + 3 H2O → Dihydroneopterin + 2 H+ + 3 phosphate in the cytoplasm. alkaline phosphatase (Dihydroneopterin) (EC 3.1.3.1), encoded by WP_012391721.1.
- Dihydroneopterin → 2-Amino-4-hydroxy-6-hydroxymethyl-7,8-dihydropteridine + glycolaldehyde in the cytoplasm. dihydroneopterin aldolase (EC 4.1.2.25), encoded by 767453.3.1465_7.peg.
- 2-Amino-4-hydroxy-6-hydroxymethyl-7,8-dihydropteridine + 4-Aminobenzoate → Dihydropteroate + H2O in the cytoplasm. dihydropteroate synthase (EC 2.5.1.15), encoded by LBFF_RS07275 or WP_015639257.1 or WP_015639125.1.
- ATP + Dihydropteroate + L-glutamate → ADP + 7,8-Dihydrofolate + H+ + phosphate in the cytoplasm. dihydrofolate synthase (EC 6.3.2.12), encoded by 767453.3.1462_11_19.peg or 767453.3.516_11_19.peg.
- 7,8-Dihydrofolate + NADP+ ⇌ Folate + NADPH in the cytoplasm. dihydrofolate reductase (EC 1.5.1.3), encoded by LBFF_RS04850.
- 2-Amino-4-hydroxy-6-hydroxymethyl-7,8-dihydropteridine + ATP → 2-Amino-4-hydroxy-6-hydroxymethyl-7,8-dihydropteridine diphosphate + AMP + H+ in the cytoplasm. 2-amino-4-hydroxy-6-hydroxymethyldihydropteridine diphosphokinase (EC 2.7.6.3), encoded by 767453.3.1464.peg.
- 2-Amino-4-hydroxy-6-hydroxymethyl-7,8-dihydropteridine diphosphate + 4-Aminobenzoate → Dihydropteroate + Diphosphate in the cytoplasm. dihydropteroate synthase (EC 2.5.1.15), encoded by 767453.3.1460.peg.
- meso-2,6-Diaminoheptanedioate + H2O + NADP+ ⇌ H+ + L-2-Amino-6-oxopimelate + NADPH + Ammonium in the cytoplasm. Meso-diaminopimelate D-dehydrogenase (EC 1.4.1.16), encoded by 767453.3.910.peg.
- 7,8-dihydroneopterin 3-triphosphate(4-) + H2O → Dihydroneopterin monophosphate + H+ + Diphosphate in the cytoplasm. Dihydroneopterin triphosphate pyrophosphatase (EC 3.6.1.-), no gene assigned.
- Dihydroneopterin monophosphate + H2O → Dihydroneopterin + phosphate in the cytoplasm. Dihydroneopterin monophosphate dephosphorylase (EC 3.6.1.-), no gene assigned.
- 5-formyltetrahydrofolate(2-) + ATP → ADP + 5,10-Methenyltetrahydrofolate + phosphate in the cytoplasm. 5-Formethyltetrahydrofolate Cyclo-Ligase (EC 6.3.3.2), encoded by FA028_RS04715 or LBFF_RS06995.
- GTP + H2O → Formamidopyrimidine nucleoside triphosphate in the cytoplasm. GTP 7, 8-8, 9-Dihydrolase (EC 3.5.4.16), encoded by LBFF_RS07290.
- Formamidopyrimidine nucleoside triphosphate + H2O → 2,5-Diaminopyrimidine nucleoside triphosphate + Formate + H+ in the cytoplasm. Formamidopyrimidine Nucleoside Triphosphate 7, 8-8, 9-Dihydrolase (EC 3.5.4.16), encoded by LBFF_RS07290.
- 2,5-Diaminopyrimidine nucleoside triphosphate → 2,5-Diamino-6-(5-triphosphoryl-3,4-trihydroxy-2-oxopentyl)- amino-4-oxopyrimidine in the cytoplasm. GTP 7, 8-8, 9-Dihydrolase (EC 3.5.4.16), encoded by LBFF_RS07290.
- 7,8-dihydroneopterin 3-triphosphate(4-) + H2O → 2,5-Diamino-6-(5-triphosphoryl-3,4-trihydroxy-2-oxopentyl)- amino-4-oxopyrimidine in the cytoplasm. 2-Amino-4-Hydroxy-6- (Erythro-1, 2, 3-Trihydroxypropyl) Dihydropteridine Triphosphate 7, 8-8, 9-Dihydrolase (EC 3.5.4.16), encoded by LBFF_RS07290.